Gluconeogenesis in Adhaeribacter pallidiroseus

Class: Carbohydrate biosynthesis. Proteins placed by automatic annotation (unreviewed entries).

Member: glucose-6-phosphate isomerase (EC 5.3.1.9). Genes: pgi (AHMF7616_04623, A0A369QNS7)
  alpha-D-glucose 6-phosphate = beta-D-fructose 6-phosphate [RHEA:11816]
Member: triose-phosphate isomerase (EC 5.3.1.1). Genes: AHMF7616_05032 (A0A369QND7), AHMF7616_05033 (A0A369QQ16)
  D-glyceraldehyde 3-phosphate = dihydroxyacetone phosphate [RHEA:18585]
